Viral life cycle - HIV-1 - Panthera leo (lion)
KEGG pathway plez03250
Organism: Panthera leo (lion) (Eukaryotes > Animals > Mammals > Carnivora)
The steps and any description are KEGG's general ones. This genome's genes are matched to them by orthology.
Class: Genetic Information Processing > Information processing in viruses

[Interactions and regulation (reference wiring, genes placed by orthology)]
HGS binds TSG101.
PPIA binds TNPO3.
TNPO3 binds CPSF7/CPSF6.
CPSF7/CPSF6 binds TNPO3.
TNPO3 binds PPIA.
RAN binds XPO1.
AFF4 binds CDK9, CCNT1/CCNT2, ELL/ELL3/ELL2 and MLLT3/MLLT1.
CDK9 phosphorylates NELFA/NELFB/NELFCD and SUPT4H1/SUPT5H.

[Genes]
FURIN (122221591): furin [K01349; EC 3.4.21.75]
CDK9 (122205182): cyclin-dependent kinase 9 [K02211; EC 2.7.11.22, 2.7.11.23]
PPIA (122213439): peptidyl-prolyl cis-trans isomerase A [K03767; EC 5.2.1.8]
122214262: C-C chemokine receptor type 5 [K04180]
CXCR4 (122225886): C-X-C chemokine receptor type 4 [K04189]
CREBBP (122209604): E1A/CREB-binding protein [K04498; EC 2.3.1.48]
EP300 (122225168): E1A/CREB-binding protein [K04498; EC 2.3.1.48]
KAT2B (122198786): histone acetyltransferase [K06062; EC 2.3.1.48]
KAT2A (122205926): histone acetyltransferase [K06062; EC 2.3.1.48]
CD4 (122224173): T-cell surface glycoprotein CD4 [K06454]
BST2 (122214147): bone marrow stromal cell antigen 2 [K06731]
RAN (122203847): GTP-binding nuclear protein Ran [K07936]
PIN1 (122213936): peptidyl-prolyl cis-trans isomerase NIMA-interacting 1 [K09578; EC 5.2.1.8]
MAP1S (122213096): (RefSeq) microtubule-associated protein 1S [K10429]
MAP1B (122221412): (RefSeq) microtubule-associated protein 1B isoform X1 [K10429]
MAP1A (122222118): (RefSeq) microtubule-associated protein 1A [K10429]
SMARCB1 (122204142): SWI/SNF-related matrix-associated actin-dependent regulator of chromatin subfamily B member 1 [K11648]
RANBP2 (122215905): E3 SUMO-protein ligase RanBP2 [K12172; EC 2.3.2.-]
HGS (122206105): hepatocyte growth factor-regulated tyrosine kinase substrate [K12182]
TSG101 (122199173): ESCRT-I complex subunit TSG101 [K12183]
CHMP6 (122206916): charged multivesicular body protein 6 [K12195]
VPS4B (122203257): vacuolar protein-sorting-associated protein 4 [K12196]
VPS4A (122208461): vacuolar protein-sorting-associated protein 4 [K12196]
PDCD6IP (122198746): programmed cell death 6-interacting protein [K12200]
XPO1 (122216095): exportin-1 [K14290]
NUP153 (122219532): nuclear pore complex protein Nup153 [K14296]
CPSF7 (122200479): cleavage and polyadenylation specificity factor subunit 6/7 [K14398]
CPSF6 (122224816): cleavage and polyadenylation specificity factor subunit 6/7 [K14398]
122198361: interferon-induced GTP-binding protein Mx [K14754]
MX1 (122230284): interferon-induced GTP-binding protein Mx [K14754]
SUPT4H1 (122206798): transcription elongation factor SPT4 [K15171]
SUPT5H (122208017): transcription elongation factor SPT5 [K15172]
NELFA (122218689): negative elongation factor A [K15179]
NELFB (122204655): negative elongation factor B [K15180]
NELFCD (122215354): negative elongation factor C/D [K15181]
ELL (122214188): RNA polymerase II elongation factor ELL [K15183]
ELL3 (122222110): RNA polymerase II elongation factor ELL [K15183]
ELL2 (122223037): RNA polymerase II elongation factor ELL [K15183]
AFF4 (122217653): AF4/FMR2 family member 4 [K15185]
MLLT3 (122205551): YEATS domain-containing protein 1/3 [K15187]
MLLT1 (122213830): YEATS domain-containing protein 1/3 [K15187]
CCNT1 (122224490): cyclin T [K15188]
CCNT2 (122225835): cyclin T [K15188]
TNPO3 (122211092): transportin-3 [K15436]
BICD2 (122204818): protein bicaudal D [K18739]
BICD1 (122224414): protein bicaudal D [K18739]
122225140: C->U-editing enzyme APOBEC3 [K18750; EC 3.5.4.-]
SAMHD1 (122215579): deoxynucleoside triphosphate triphosphohydrolase SAMHD1 [K22544; EC 3.1.5.-]
PSIP1 (122205668): (RefSeq) PC4 and SFRS1-interacting protein isoform X1 [K25057]
SERINC5 (122222117): serine incorporator 5 [K25655]
MDFIC (122210121): MyoD family inhibitor domain-containing protein [K27688]
